L-proline biosynthesis in Megalodesulfovibrio gigas DSM 1382 = ATCC 19364

Class: Amino-acid biosynthesis. Proteins placed by automatic annotation (unreviewed entries).

Sub-pathway: L-glutamate 5-semialdehyde from L-glutamate
Step 1 of 2: glutamate 5-kinase (EC 2.7.2.11). Genes: proB (DGI_0365, T2G822)
  L-glutamate + ATP = L-glutamyl 5-phosphate + ADP [RHEA:14877]
Step 2 of 2: glutamate-5-semialdehyde dehydrogenase (EC 1.2.1.41). Genes: proA (DGI_0084, T2G806)
  L-glutamate 5-semialdehyde + phosphate + NADP(+) = L-glutamyl 5-phosphate + NADPH + H(+) [RHEA:19541]

Sub-pathway: L-proline from L-glutamate 5-semialdehyde
Step 1 of 1: pyrroline-5-carboxylate reductase (EC 1.5.1.2). Genes: proC (DGI_2723, T2GE45)
  L-proline + NAD(+) = (S)-1-pyrroline-5-carboxylate + NADH + 2 H(+) [RHEA:14105]
  L-proline + NADP(+) = (S)-1-pyrroline-5-carboxylate + NADPH + 2 H(+) [RHEA:14109]
